Pathway: Starch and sucrose metabolism - Leclercia pneumoniae
KEGG pathway lpnu00500
Organism: Leclercia pneumoniae (Prokaryotes > Bacteria > Enterobacteria > Leclercia)
The steps and any description are KEGG's general ones. This genome's genes are matched to them by orthology.
Class: Metabolism > Carbohydrate metabolism

Trehalose biosynthesis, D-glucose-1P => trehalose (module M00565, complete in this genome):
1) D-Glucose 1-phosphate => ADP-glucose. ATP + D-Glucose 1-phosphate <=> Diphosphate + ADP-glucose (R00948, EC 2.7.7.27). Catalysed by glucose-1-phosphate adenylyltransferase: glgC (KQ929_01035).
2) ADP-glucose => Amylose. ADP-glucose + Amylose <=> ADP + Amylose (R02421, EC 2.4.1.21). Catalysed by starch synthase: glgA (KQ929_01040).
3) Amylose <=> Starch (R02110, EC 2.4.1.18). Catalysed by 1,4-alpha-glucan branching enzyme: glgB (KQ929_01025).
4) Starch => Maltodextrin. Starch + n H2O <=> (n+1) Maltodextrin (R11261, EC 3.2.1.68). Catalysed by isoamylase: glgX (KQ929_09925).
5) Maltodextrin <=> 1-alpha-D-[(1->4)-alpha-D-Glucosyl](n-1)-alpha-D-glucopyranoside (R01824, EC 5.4.99.15). Catalysed by (1->4)-alpha-D-glucan 1-alpha-D-glucosylmutase: treY (KQ929_09930).
6) 1-alpha-D-[(1->4)-alpha-D-Glucosyl](n-1)-alpha-D-glucopyranoside => alpha,alpha-Trehalose. 1-alpha-D-[(1->4)-alpha-D-Glucosyl](n-1)-alpha-D-glucopyranoside + H2O <=> alpha,alpha-Trehalose + Maltodextrin (R11256, EC 3.2.1.141). Catalysed by maltooligosyltrehalose trehalohydrolase: treZ (KQ929_09935).

Glycogen degradation, glycogen => glucose-6P (module M00855, complete in this genome):
1) Starch => D-Glucose 1-phosphate. Starch + Orthophosphate <=> Amylose + D-Glucose 1-phosphate (R02111, EC 2.4.1.1). Catalysed by glycogen phosphorylase: glgP (KQ929_01045), malP (KQ929_01075); 4-alpha-glucanotransferase: malQ (KQ929_01080); glycogen debranching enzyme: glgX (KQ929_01030).
2) D-Glucose 1-phosphate <=> D-Glucose 6-phosphate (R08639, EC 5.4.2.2). Catalysed by phosphoglucomutase: pgm (KQ929_14730).

Further reactions:
  D-Glucose 1-phosphate => UDP-glucose. UTP + D-Glucose 1-phosphate <=> Diphosphate + UDP-glucose (R00289, EC 2.7.7.9). Catalysed by UTP--glucose-1-phosphate uridylyltransferase: galF (KQ929_06960), galU (KQ929_08650).
  D-Glucose => D-Glucose 6-phosphate. ATP + D-Glucose <=> ADP + D-Glucose 6-phosphate (R00299, EC 2.7.1.2). Catalysed by glucokinase: glk (KQ929_05640).
  alpha,alpha-Trehalose => D-Glucose. alpha,alpha-Trehalose + H2O <=> 2 D-Glucose (R00010, EC 3.2.1.28). Catalysed by alpha,alpha-trehalase: KQ929_00630, KQ929_08360.
  D-Glucose 6-phosphate <=> D-Fructose 6-phosphate (R00771, EC 5.3.1.9). Catalysed by glucose-6-phosphate isomerase: pgi (KQ929_19350).
  UDP-glucose + D-Glucose 6-phosphate => alpha,alpha'-Trehalose 6-phosphate. UDP-glucose + alpha-D-Glucose 6-phosphate <=> UDP + alpha,alpha'-Trehalose 6-phosphate (R02737, EC 2.4.1.15). Catalysed by trehalose 6-phosphate synthase: otsA (KQ929_07625).
  alpha,alpha'-Trehalose 6-phosphate => D-Glucose + D-Glucose 6-phosphate. H2O + alpha,alpha'-Trehalose 6-phosphate <=> D-Glucose + D-Glucose 6-phosphate (R00837, EC 3.2.1.122, 3.2.1.93). Catalysed by trehalose-6-phosphate hydrolase: treC (KQ929_18300); maltose-6'-phosphate glucosidase: KQ929_05140.
  alpha,alpha'-Trehalose 6-phosphate => alpha,alpha-Trehalose. alpha,alpha'-Trehalose 6-phosphate + H2O <=> alpha,alpha-Trehalose + Orthophosphate (R02778, EC 3.1.3.12). Catalysed by trehalose 6-phosphate phosphatase: otsB (KQ929_07620).
  alpha,alpha-Trehalose => alpha,alpha'-Trehalose 6-phosphate. alpha,alpha-Trehalose + Protein N(pi)-phospho-L-histidine <=> alpha,alpha'-Trehalose 6-phosphate + Protein histidine (R02780, EC 2.7.1.201). Catalysed by sugar PTS system EIIA component: crr (KQ929_05500); trehalose PTS system EIIBC or EIIBCA component: treB (KQ929_18295).
  Cellobiose => D-Glucose. Cellobiose + H2O <=> 2 D-Glucose (R00306, EC 3.2.1.21). Catalysed by beta-glucosidase: bglX (KQ929_06590).
  Cellobiose => 6-Phospho-beta-D-glucosyl-(1,4)-D-glucose. Protein N(pi)-phospho-L-histidine + Cellobiose <=> Protein histidine + 6-Phospho-beta-D-glucosyl-(1,4)-D-glucose (R11172, EC 2.7.1.205). Catalysed by cellobiose PTS system EIIA component: chbA (KQ929_11730), KQ929_19550, KQ929_20315; cellobiose PTS system EIIB component: chbB (KQ929_11740), KQ929_19545, KQ929_20300; cellobiose PTS system EIIC component: KQ929_03685, chbC (KQ929_11735), KQ929_14115, KQ929_17775.
  6-Phospho-beta-D-glucosyl-(1,4)-D-glucose => D-Glucose 6-phosphate + D-Glucose. 6-Phospho-beta-D-glucosyl-(1,4)-D-glucose + H2O <=> D-Glucose + D-Glucose 6-phosphate (R00839, EC 3.2.1.86). Catalysed by 6-phospho-beta-glucosidase: KQ929_11720; 6-phospho-beta-glucosidase: KQ929_00385, KQ929_03480, KQ929_03690, KQ929_04240, KQ929_05305, ascB (KQ929_06550), KQ929_14120, KQ929_20310.
  Cellodextrin => Cellobiose + D-Glucose. Cellodextrin + (n-2) H2O <=> (n-2) D-Glucose + Cellobiose (R02887, EC 3.2.1.21). Catalysed by beta-glucosidase: bglX.
  Starch <=> Dextrin + Maltose (R02112, EC 3.2.1.1). Catalysed by alpha-amylase: amyA (KQ929_07405), KQ929_19800.
  Maltose => D-Glucose. Maltose + H2O <=> 2 D-Glucose (R00028, EC 3.2.1.20). Catalysed by alpha-glucosidase: KQ929_14095, malZ (KQ929_16130).
  Maltose => Maltose 6'-phosphate. Protein N(pi)-phospho-L-histidine + Maltose <=> Protein histidine + Maltose 6'-phosphate (R04111, EC 2.7.1.208). Catalysed by sugar PTS system EIIA component: crr; maltose/glucose PTS system EIICB component: KQ929_05145, malX (KQ929_11080), KQ929_17675.
  Maltose 6'-phosphate => D-Glucose + D-Glucose 6-phosphate. H2O + Maltose 6'-phosphate <=> D-Glucose + D-Glucose 6-phosphate (R00838, EC 3.2.1.122). Catalysed by maltose-6'-phosphate glucosidase: KQ929_05140.
  Maltose => D-Glucose + Amylose. Amylose + n D-Glucose <=> n Maltose (R05196, EC 2.4.1.25). Catalysed by 4-alpha-glucanotransferase: malQ.
  Maltodextrin => Maltose. Maltodextrin + H2O <=> Maltose (R11262, EC 3.2.1.1). Catalysed by alpha-amylase: amyA, KQ929_19800.
  Sucrose => D-Glucose + D-Fructose. Sucrose + H2O <=> D-Fructose + D-Glucose (R00801, EC 3.2.1.20). Catalysed by alpha-glucosidase: KQ929_14095, malZ.
  D-Fructose => D-Fructose 6-phosphate. ATP + D-Fructose <=> ADP + D-Fructose 6-phosphate (R00760, EC 2.7.1.4). Catalysed by fructokinase: mak (KQ929_16165).
  Sucrose => Sucrose 6-phosphate. Sucrose + Protein N(pi)-phospho-L-histidine <=> Sucrose 6-phosphate + Protein histidine (R00811, EC 2.7.1.211). Catalysed by sucrose PTS system EIIBCA or EIIBC component: KQ929_04985.
  UDP-glucose => Cellulose. UDP-glucose + Cellulose <=> UDP + Cellulose (R02889, EC 2.4.1.12). Catalysed by cellulose synthase (UDP-forming): bcsA (KQ929_00550).
  beta-D-Glucoside => D-Glucose. beta-D-Glucoside + H2O <=> D-Glucose + ROH (R03527, EC 3.2.1.21). Catalysed by beta-glucosidase: bglX.

Compounds on the reference map, across all species:
UDP-glucose; D-Glucose; D-Fructose 6-phosphate; Sucrose; D-Glucose 6-phosphate; D-Fructose; D-Glucose 1-phosphate; Cellobiose; Maltose; Isomaltose; Starch; Dextran; GDP-glucose; ADP-glucose; CDP-glucose; beta-D-Glucose 1-phosphate; alpha,alpha'-Trehalose 6-phosphate; Amylose; Dextrin; Cellulose; beta-D-Glucoside; 1,3-beta-D-Glucan; Cyclomaltodextrin; alpha,alpha-Trehalose; alpha-D-Glucose 1,6-bisphosphate; Levanbiose; Cellodextrin; Maltodextrin; Sucrose 6'-phosphate; Maltose 6'-phosphate; (2,1-beta-D-Fructosyl)n; 6-Phospho-beta-D-glucosyl-(1,4)-D-glucose; 3-Ketosucrose; Levan; 1-alpha-D-[(1->4)-alpha-D-Glucosyl](n-1)-alpha-D-glucopyranoside; Sucrose 6-phosphate; alpha-Maltose 1-phosphate

Modules complete in this genome:
  Trehalose biosynthesis, D-glucose-1P => trehalose (M00565)
  Glycogen degradation, glycogen => glucose-6P (M00855)
  Glycogen biosynthesis, glucose-1P => glycogen/starch (M00854)

Related pathways:
  Glycolysis / Gluconeogenesis; Mycolic acid biosynthesis; Amino sugar and nucleotide sugar metabolism
